Two-component system - Candidatus Marifrigoribacter sp. Uisw_064
KEGG pathway maui02020
Organism: Candidatus Marifrigoribacter sp. Uisw_064 (Prokaryotes > Bacteria > Bacteroidota > Marifrigoribacter)
The steps and any description are KEGG's general ones. This genome's genes are matched to them by orthology.
Only part of this genome's gene assignments is listed here.
Class: Environmental Information Processing > Signal transduction

Genes:
rpoN (ABXT64_04115): RNA polymerase sigma-54 factor [K03092]
